Propanoyl-CoA degradation in Eurystomus gularis

Class: Metabolic intermediate metabolism. Proteins placed by automatic annotation (unreviewed entries).

Sub-pathway: succinyl-CoA from propanoyl-CoA
Step 1 of 3: propionyl-CoA carboxylase (EC 6.4.1.3). Genes: Pcca (EURGUL_R01110, A0A7L4CYD7)
  propanoyl-CoA + hydrogencarbonate + ATP = (S)-methylmalonyl-CoA + ADP + phosphate + H(+) [RHEA:23720]
  butanoyl-CoA + hydrogencarbonate + ATP = (2S)-ethylmalonyl-CoA + ADP + phosphate + H(+) [RHEA:59520]
